Drug metabolism - other enzymes in Helcobacillus massiliensis
Subsystem of 521392.9 (emmamglass/ProbioticsAndWomensHealth), a genome-scale metabolic model of Helcobacillus massiliensis. It holds 10 reactions and 11 genes.
The model file names no subsystems; reactions are grouped by the subsystem or pathway that their identifiers have in BiGG, VMH, KEGG or MetaCyc, so a group may be only a fragment of its pathway.
The model names genes by KEGG entries, such as brr:C1N80_08295. These are probably homologs, not this organism's own genes.

reaction | equation | compartment | EC | gene rule | PMID
rxn11750_c: 5'-deoxy-5-fluorouridine:phosphate deoxy-alpha-D-ribosyltransferase | 5-FU + 5-Deoxyribose-1-phosphate → Doxifluridine + Phosphate | cytosol | 2.4.2.4 | brr:C1N80_08295 | -
rxn11749_c: 5'-deoxy-5-fluorocytidine aminohydrolase | 5'-Deoxy-5-fluorocytidine + H2O + H+ ⇌ Doxifluridine + NH3 | cytosol | 3.5.4.5 | djj:COP05_03400 | -
rxn11758_c: 5-fluorodeoxyuridine:phosphate deoxy-alpha-D-ribosyltransferase | deoxyribose-1-phosphate + 5-FU → Floxuridine + Phosphate | cytosol | 2.4.2.4 | brr:C1N80_08295 | -
rxn11761_c: ATP:5-fluorodeoxyuridine 5'-phosphotransferase | ATP + Floxuridine ⇌ 5-Fluorodeoxyuridine monophosphate + ADP + H+ | cytosol | 2.7.1.21 | djj:COP05_06040 | -
rxn11760_c: ATP:5-fluorouridine 5'-phosphotransferase | 5-Fluorouridine + ATP ⇌ 5-Fluorouridine monophosphate + ADP + H+ | cytosol | 2.7.1.48 | dva:DAD186_15460 | -
rxn11766_c: 6-Methylthiopurine 5'-Monophosphate Ribonucleotide:Diphosphate Phospho-D-Ribosyltransferase | 6-Methylmercaptopurine + PRPP ⇌ 6-Methylthioinosine-5'-monophosphate + PPi + H+ | cytosol | 2.4.2.8 | brr:C1N80_12565 | -
rxn11765_c: 6-Thioinosine 5'-Monophosphate:Diphosphate Phospho-D-Ribosyltransferase | Mercaptopurine + PRPP ⇌ 6-Thioinosine 5'-monophosphate + PPi + H+ | cytosol | 2.4.2.8 | brr:C1N80_12565 | -
rxn11768_c: 6-thioinosine 5'-monophosphate:NAD+ oxidoreductase | 6-Thioinosine 5'-monophosphate + H2O + NAD ⇌ 6-Thioxanthine 5'-monophosphate + NADH + H+ | cytosol | 1.1.1.205 | djj:COP05_08860 or tsc:TSC_c04810 or bgg:CFK41_12590 or ade:Adeh_3135 | -
rxn11772_c: 6-Thioxanthine 5'-Monophosphate:L-Glutamine Amido-Ligase (Amp-Forming) | H2O + ATP + L-Glutamine + 6-Thioxanthine 5'-monophosphate ⇌ 6-Thioguanosine monophosphate + PPi + AMP + L-Glutamate + 3 H+ | cytosol | 6.3.5.2 | dva:DAD186_03760 or arn:CGK93_19205 | -
rxn11773_c: 6-Thioguanosine Monophosphate:Diphosphate Phospho-D-Ribosyltransferase | Thioguanine + PRPP ⇌ PPi + H+ + 6-Thioguanosine monophosphate | cytosol | 2.4.2.8 | brr:C1N80_12565 | -